KBase model GCF_001023575.1, a genome-scale metabolic model of Actinobacteria bacterium IMCC26256: subsystems with one or two reactions
The model file names no subsystems; reactions are grouped by the subsystem or pathway that their identifiers have in BiGG, VMH, KEGG or MetaCyc, so a group may be only a fragment of its pathway.

Biosynthesis of siderophore group nonribosomal peptides
- H2O + Isochorismate → Pyruvate + 2,3-Dihydroxy-2,3-dihydrobenzoate in the cytosol. Isochorismate pyruvate-hydrolase (EC 3.3.2.1), encoded by IMCC26256_RS06640.

Benzoate degradation
- NADP + (S)-3-Hydroxybutyryl-CoA ⇌ NADPH + H+ + Acetoacetyl-CoA in the cytosol. (S)-3-Hydroxybutanoyl-CoA:NADP+ oxidoreductase (EC 1.1.1.157), encoded by IMCC26256_RS00880 and IMCC26256_RS00185.

Fructose and mannose metabolism
- GDP-mannose → H2O + GDP-4-dehydro-D-rhamnose in the cytosol. GDP-mannose 4,6-hydro-lyase (GDP-4-dehydro-6-deoxy-D-mannose-forming) (EC 4.2.1.47), encoded by IMCC26256_RS00700.
- D-mannose-6-phosphate ⇌ D-Mannose1-phosphate in the cytosol. D-Mannose 6-phosphate 1,6-phosphomutase (EC 5.4.2.8), encoded by IMCC26256_RS08085.

Cysteine Metabolism
- H2O + ATP + GTP + Sulfate ⇌ Phosphate + PPi + GDP + H+ + APS in the cytosol. Sulfate adenyltransferase, encoded by IMCC26256_RS06390 and IMCC26256_RS06395.
- H2S2O3 + O-Acetyl-L-serine + trdrd → Acetate + H+ + Sulfite + L-Cysteine + trdox in the cytosol. O3-acetyl-L-serine:thiosulfate 2-amino-2-carboxyethyltransferase (reducing, L-cysteine-forming) (EC 2.5.1.47, 2.5.1.49), encoded by IMCC26256_RS07740.

Transport, Vacuolar
- H2O [cytosol] → H2O [extracellular space]. H2Ot5, no gene assigned.

Purine and Pyrimidine Biosynthesis
- S-Dihydroorotate + Menaquinone 8 → Orotate + Menaquinol 8 in the cytosol. dihydroorotic acid (menaquinone-8) (EC 1.3.3.1), encoded by IMCC26256_RS05110.

superpathway of phospholipid biosynthesis I (bacteria)
- Glycerol-3-phosphate + strcoa → CoA + 1-octadecanoyl-sn-glycerol 3-phosphate in the cytosol. acyl-CoA:sn-glycerol-3-phosphate 1-O-acyltransferase (EC 2.3.1.15), encoded by IMCC26256_RS01545 and IMCC26256_RS03800.

Peptidoglycan Metabolism
- ATP + NH3 + Undecaprenyl-diphospho-N-acetylmuramoyl-(N-acetylglucosamine)-L-alanyl-D-glutamyl-L-lysyl-D-alanyl-D-alanine → ADP + Phosphate + H+ + Undecaprenyl-diphospho-N-acetylmuramoyl-(N-acetylglucosamine)-L-alanyl-D-glutaminyl-L-lysyl-D-alanyl-D-alanine in the cytosol. Undecaprenyl-diphospho-N-acetylmuramoyl-(N-acetylglucosamine)- (EC 6.3.1.2), encoded by IMCC26256_RS00990.

Synthesis and degradation of ketone bodies
- H2O + Acetyl-CoA + Acetoacetyl-CoA → CoA + H+ + HMG-CoA in the cytosol. acetyl-CoA:acetoacetyl-CoA C-acetyltransferase (thioester-hydrolysing, carboxymethyl-forming) (EC 2.3.3.10, 4.1.3.5), encoded by IMCC26256_RS08860.
- NAD + (R)-3-Hydroxybutanoate ⇌ NADH + H+ + Acetoacetate in the cytosol. (R)-3-Hydroxybutanoate:NAD+ oxidoreductase (EC 1.1.1.30), encoded by IMCC26256_RS06730.

Transport, Outer Membrane Porin
- fe3 [extracellular space] → fe3 [cytosol]. FE3t4, encoded by IMCC26256_RS02595.
- K+ [extracellular space] ⇌ K+ [cytosol]. Potassium uptake (EC 1.A.1.-.-), encoded by IMCC26256_RS03830.

Pentose and glucuronate interconversions
- UTP + Glucose-1-phosphate ⇌ PPi + UDP-glucose in the cytosol. UTP:alpha-D-glucose-1-phosphate uridylyltransferase (EC 2.7.7.9), encoded by IMCC26256_RS01550.

Butanoate metabolism
- NAD + BDOH ⇌ NADH + H+ + ACTN in the cytosol. (R,R)-Butane-2,3-diol:NAD+ oxidoreductase (EC 1.1.1.4), encoded by IMCC26256_RS03615.
- ATP + CoA + Acetoacetate → PPi + AMP + H+ + Acetoacetyl-CoA in the cytosol. Acetoacetate:CoA ligase (AMP-forming) (EC 6.2.1.16), encoded by IMCC26256_RS02765 and IMCC26256_RS06645 and IMCC26256_RS06585 and IMCC26256_RS09255 and IMCC26256_RS06595 and IMCC26256_RS02520 and IMCC26256_RS09120 and IMCC26256_RS09355 and IMCC26256_RS10985 and IMCC26256_RS10140 and IMCC26256_RS06655 and IMCC26256_RS06815 and IMCC26256_RS02245 and IMCC26256_RS03740 and IMCC26256_RS06235 and IMCC26256_RS00865 and IMCC26256_RS00375.

superpathway of chorismate metabolism
- H2O + GTP → Formate + H+ + 7,8-Dihydroneopterin 3'-triphosphate in the cytosol. GTP 7,8-8,9-dihydrolase (EC 3.5.4.16), encoded by IMCC26256_RS01205.
- 1-4-Dihydroxy-2-naphthoate + Farnesylfarnesylgeraniol → CO2 + PPi + 2-Demethylmenaquinol 8 in the cytosol. 1,4-dihydroxy-2-naphthoate octaprenyltransferase (EC 2.5.1.74), no gene assigned.

choline-O-sulfate degradation
- H2O + Choline sulfate → Sulfate + H+ + Choline in the cytosol. Choline sulfate sulfohydrolase (EC 3.1.6.6), encoded by IMCC26256_RS07365 and IMCC26256_RS01660.

Lysine degradation
- 2-Oxo-6-aminocaproate → H2O + H+ + delta1-Piperideine-2-carboxylate in the cytosol. 6-Amino-2-oxohexanoate cyclation, no gene assigned.
- NADH + H+ + Crotonyl-CoA → NAD + Butyryl-CoA in the cytosol. Butanoyl-CoA:(acceptor) 2,3-oxidoreductase (EC 1.3.1.44, 1.3.8.1), encoded by IMCC26256_RS06785 or (IMCC26256_RS01740 and IMCC26256_RS06110 and IMCC26256_RS07825 and IMCC26256_RS09670 and IMCC26256_RS06525 and IMCC26256_RS09105 and IMCC26256_RS06520 and IMCC26256_RS03610 and IMCC26256_RS03525 and IMCC26256_RS06755 and IMCC26256_RS05875 and IMCC26256_RS09110 and IMCC26256_RS02085 and IMCC26256_RS07315).

Nitrogen metabolism
- H+ + H2CO3 ⇌ H2O + CO2 in the cytosol. carbonate hydro-lyase (carbon-dioxide-forming) (EC 4.2.1.1), encoded by IMCC26256_RS05970.

Citric Acid Cycle
- Fumarate + Menaquinol 8 ⇌ Succinate + Menaquinone 8 in the cytosol. fumarate reductase (EC 1.3.99.1), encoded by IMCC26256_RS09965 or (IMCC26256_RS09965 and IMCC26256_RS09970).
- Fumarate + 2-Demethylmenaquinol 8 ⇌ Succinate + 2-Demethylmenaquinone 8 in the cytosol. fumarate reductase (EC 1.3.99.1), encoded by IMCC26256_RS09965 or (IMCC26256_RS09965 and IMCC26256_RS09970).

Oxidoreduction of electron transfer metabolites
- NADH [cytosol] + 4.5 H+ [cytosol] + Ubiquinone-8 [cytosol] ⇌ NAD [cytosol] + 3.5 H+ [extracellular space] + Ubiquinol-8 [cytosol]. NADH dehydrogenase (ubiquinone-8 & 3.5 protons) (EC 1.6.5.3), encoded by IMCC26256_RS10865 and IMCC26256_RS10765 and IMCC26256_RS10790 and IMCC26256_RS10780 and IMCC26256_RS10870 and IMCC26256_RS10830 and IMCC26256_RS10795 and IMCC26256_RS10815 and IMCC26256_RS10875 and IMCC26256_RS10805 and IMCC26256_RS10840 and IMCC26256_RS10775 and IMCC26256_RS10850 and IMCC26256_RS10770 and IMCC26256_RS10800 and IMCC26256_RS10880 and IMCC26256_RS10825 and IMCC26256_RS10760 and IMCC26256_RS10860 and IMCC26256_RS10785 and IMCC26256_RS10855 and IMCC26256_RS10845 and IMCC26256_RS10835 and IMCC26256_RS10810.

rubber biosynthesis
- Isopentenyldiphosphate + Farnesyldiphosphate → PPi + H+ + trans,trans,cis-Geranylgeranyl diphosphate in the cytosol. Farnesyl diphosphate:Isopentenyl diphosphate farnesyl cistransferase (EC 2.5.1.-), encoded by IMCC26256_RS07230.

Lipids
- NADH + H+ + (2E)-Hexadecenoyl-CoA → NAD + Palmitoyl-CoA in the cytosol. acyl-CoA dehydrogenase (hexadecanoyl-CoA), encoded by IMCC26256_RS06785.

Phenylalanine metabolism
- NAD + 4 H+ + (3S)-3-Hydroxyadipyl-CoA ⇌ NADH + 3-Oxoadipyl-CoA in the cytosol. (S)-3-hydroxyacyl-CoA:NAD+ oxidoreductase (EC 1.1.1.157, 1.1.1.35), encoded by IMCC26256_RS00880 and IMCC26256_RS00185.
- 2-Oxoglutarate + L-Phenylalanine ⇌ L-Glutamate + Phenylpyruvate in the cytosol. L-Phenylalanine:2-oxoglutarate aminotransferase (EC 2.6.1.1, 2.6.1.5, 2.6.1.57), encoded by IMCC26256_RS06200.

ATP biosynthesis
- ADP [cytosol] + Phosphate [cytosol] + 4 H+ [extracellular space] ⇌ H2O [cytosol] + ATP [cytosol] + 3 H+ [cytosol]. F(1)-ATPase (EC 3.6.3.14, 7.1.2.2), encoded by IMCC26256_RS08285 and IMCC26256_RS08300 and IMCC26256_RS08305 and IMCC26256_RS08290 and IMCC26256_RS08295.

adenosylcobalamin biosynthesis II (aerobic)
- S-Adenosyl-L-methionine + UroporphyrinogenIII ⇌ S-Adenosyl-homocysteine + H+ + Precorrin 1 in the cytosol. S-adenosyl-L-methionine:uroporphyrinogen-III C-methyltransferase (EC 2.1.1.107), encoded by IMCC26256_RS10960.
- S-Adenosyl-L-methionine + Precorrin 1 ⇌ S-Adenosyl-homocysteine + Precorrin 2 in the cytosol. S-adenosyl-L-methionine:precorrin-1 C-methyltransferase (EC 2.1.1.107), encoded by IMCC26256_RS10960.

D-Alanine metabolism
- L-Alanine ⇌ D-Alanine in the cytosol. alanine racemase (EC 5.1.1.1), encoded by IMCC26256_RS10185.
- ATP + 2 D-Alanine → ADP + Phosphate + H+ + Ala-Ala in the cytosol. D-AlanineD-Alanine ligase (ADP-forming) (EC 6.3.2.4), no gene assigned.

enterobacterial common antigen biosynthesis
- UDP-N-acetylglucosamine + Undecaprenylphosphate ⇌ UMP + Undecaprenyl diphospho N-acetyl-glucosamine in the cytosol. UDP-N-acetyl-D-glucosamine:undecaprenyl-phosphate N-acetyl-D-glucosamine phosphotransferase (EC 2.7.8.33), encoded by IMCC26256_RS10495 and IMCC26256_RS08335.

aerobic respiration I (cytochrome c)
- Succinate + Ubiquinone-8 ⇌ Fumarate + Ubiquinol-8 in the cytosol. fumarate reductase complex (i.e. FRD, involved in anaerobic respiration, repressed in aerobic respiration) (EC 1.3.5.1, 1.3.99.1), encoded by IMCC26256_RS09965 or (IMCC26256_RS09965 and IMCC26256_RS09970).

pyruvate fermentation to hexanol (engineered)
- NADH + H+ + (2E)-Hexenoyl-CoA → NAD + Hexanoyl-CoA in the cytosol. trans-2-hexenoyl-CoA  reductase (NAD+) (EC 1.3.1.44), encoded by IMCC26256_RS06785.

Carbon fixation in photosynthetic organisms
- D-fructose-6-phosphate + Glyceraldehyde3-phosphate ⇌ D-Xylulose5-phosphate + D-Erythrose4-phosphate in the cytosol. D-Fructose 6-phosphate:D-glyceraldehyde-3-phosphate glycolaldehyde transferase (EC 2.2.1.1), encoded by IMCC26256_RS05805.

long-chain fatty acid activation
- ATP + CoA + ocdca → PPi + AMP + H+ + strcoa in the cytosol. acyl-coenzyme A ligase (EC 6.2.1.3), encoded by IMCC26256_RS02765 and IMCC26256_RS06645 and IMCC26256_RS06585 and IMCC26256_RS06595 and IMCC26256_RS09255 and IMCC26256_RS02520 and IMCC26256_RS09120 and IMCC26256_RS09355 and IMCC26256_RS10985 and IMCC26256_RS10140 and IMCC26256_RS06655 and IMCC26256_RS06815 and IMCC26256_RS02245 and IMCC26256_RS03740 and IMCC26256_RS06235 and IMCC26256_RS00865 and IMCC26256_RS00375.
- ATP + CoA + Myristic acid → PPi + AMP + H+ + Myristoyl-CoA in the cytosol. acyl-coenzyme A ligase (EC 6.2.1.3), encoded by IMCC26256_RS02765 and IMCC26256_RS06645 and IMCC26256_RS06585 and IMCC26256_RS09255 and IMCC26256_RS06595 and IMCC26256_RS02520 and IMCC26256_RS09355 and IMCC26256_RS09120 and IMCC26256_RS10985 and IMCC26256_RS10140 and IMCC26256_RS06655 and IMCC26256_RS06815 and IMCC26256_RS02245 and IMCC26256_RS03740 and IMCC26256_RS06235 and IMCC26256_RS00865 and IMCC26256_RS00375.

Valine, leucine, and isoleucine metabolism
- NAD + 3-Hydroxyisobutyrate ⇌ NADH + H+ + 3-Oxo-2-methylpropanoate in the cytosol. 3-Hydroxy-2-methylpropanoate:NAD+ oxidoreductase (EC 1.1.1.31), encoded by IMCC26256_RS00880 and IMCC26256_RS00185.
- NAD + 2-Isopropylmalate → NADH + CO2 + 4MOP in the cytosol. 3-isopropylmalate dehydrogenase, no gene assigned.

Central Metabolism
- CO2 + H+ + Succinyl-CoA + Reducedferredoxin ⇌ CoA + 2-Oxoglutarate + Oxidizedferredoxin in the cytosol. 2-oxoglutarate synthase (rev) (EC 1.2.7.3), encoded by IMCC26256_RS05385 or IMCC26256_RS05390.

Carbon fixation pathways in prokaryotes
- Fumarate + FADH2 → FAD + Succinate + H+ in the cytosol. Succinate:(acceptor) oxidoreductase (EC 1.3.99.1), encoded by IMCC26256_RS09965 and IMCC26256_RS09970.

Channel-type facilitator
- H+ [extracellular space] + K+ [cytosol] ⇌ H+ [cytosol] + K+ [extracellular space]. potassium transport out via proton antiport (EC 2.A.37.-.-), encoded by IMCC26256_RS01130 and IMCC26256_RS01120.

Nucleotide Metabolism
- AMP + Triphosphate ⇌ ADP + PPi in the cytosol. adenylate kinase (Inorganic triphosphate), encoded by IMCC26256_RS10525.

superpathway of histidine, purine, and pyrimidine biosynthesis
- S-Dihydroorotate + Ubiquinone-8 → Orotate + Ubiquinol-8 in the cytosol. (S)-dihydroorotate:quinone oxidoreductase (EC 1.3.3.1, 1.3.5.2), encoded by IMCC26256_RS05110.

sedoheptulose bisphosphate bypass
- ATP + Sedoheptulose7-phosphate ⇌ ADP + H+ + Sedoheptulose 1,7-bisphosphate in the cytosol. ATP:Sedoheptulose 7-phosphate 1-phosphotransferase (EC 2.7.1.11), encoded by IMCC26256_RS04610.

Fatty acid activation
- ATP + CoA + octadecenoate → PPi + AMP + Octadecenoyl-CoA in the cytosol. fatty-acid--CoA ligase (octadecenoate), encoded by IMCC26256_RS02765 and IMCC26256_RS06645 and IMCC26256_RS06585 and IMCC26256_RS06595 and IMCC26256_RS09255 and IMCC26256_RS02520 and IMCC26256_RS09120 and IMCC26256_RS09355 and IMCC26256_RS10140 and IMCC26256_RS10985 and IMCC26256_RS06655 and IMCC26256_RS06815 and IMCC26256_RS02245 and IMCC26256_RS03740 and IMCC26256_RS06235 and IMCC26256_RS00865 and IMCC26256_RS00375.

L-lysine biosynthesis I
- Pyruvate + L-Aspartate4-semialdehyde → 2 H2O + H+ + Dihydrodipicolinate in the cytosol. L-Aspartate-4-semialdehyde hydro-lyase (adding pyruvate and cyclizing) (EC 4.2.1.52), no gene assigned.

Threonine and Lysine Metabolism
- NADPH + NH3 + 2 H+ + tetrahydrodipicolinate → NADP + meso-2,6-Diaminopimelate in the cytosol. diaminopimelate dehydrogenase, no gene assigned.

Lipid A-core biosynthesis (E. coli K-12)
- 3 H+ + kdo2-lipid a + ADP-L-glycero-D-manno-heptose → ADP + heptosyl-kdo2-lipidA in the cytosol. heptosyltransferase I (LPS core synthesis) (EC 2.4.-.-), no gene assigned.
- ADP-L-glycero-D-manno-heptose + heptosyl-kdo2-lipidA → ADP + heptosyl-heptosyl-kdo2-lipidA in the cytosol. heptosyltransferase II (LPS core synthesis) (EC 2.-.-.-), no gene assigned.

Toluene degradation
- H2O + NADP + p-Hydroxybenzaldehyde → NADPH + 2 H+ + 4-Hydroxybenzoate in the cytosol. 4-Hydroxybenzaldehyde:NADP+ oxidoreductase (EC 1.2.1.7), no gene assigned.

Teichoic acid biosynthesis
- Isopentenyldiphosphate + all-trans-Hexaprenyl diphosphate → PPi + H+ + all-trans-Heptaprenyl diphosphate in the cytosol. trans-hexaprenyltranstransferase (EC 2.5.1.-, 2.5.1.30), no gene assigned.

1,3-propanediol biosynthesis (engineered)
- D-Glucose [extracellular space] + H+ [extracellular space] → D-Glucose [cytosol] + H+ [cytosol]. D-glucose transport in via proton symport, no gene assigned.

superpathway of (Kdo)2-lipid A biosynthesis
- D-Ribulose5-phosphate → D-Arabinose5-phosphate in the cytosol. D-arabinose-5-phosphate aldose-ketose-isomerase (EC 5.3.1.13), no gene assigned.

L-leucine degradation I
- NAD + CoA + 4MOP → NADH + CO2 + Isovaleryl-CoA in the cytosol. 4-methyl-2-oxopentanoate:NAD+ oxidoreductase (CoA-mehtylpropanoylating) (EC 1.2.1.25), no gene assigned.

Fatty acid synthesis
- 13 NADPH + Acetyl-CoA + 19 H+ + 7 Malonyl-CoA → 6 H2O + 13 NADP + 8 CoA + 7 CO2 + hexadecenoate in the cytosol. b-ketoacyl synthetase (n-C16:1), no gene assigned.
- 8 H2O + 16 NADP + 7 CO2 + 7 ACP + Octadecanoyl-ACP → 16 NADPH + 15 H+ + Acetoacetyl-ACP + 7 Malonyl-acyl-carrierprotein- in the cytosol. Fatty acid biosynthesis (n-C18:0), no gene assigned.

Transport, extracellular
- Ca2+ [extracellular space] + H+ [cytosol] → Ca2+ [cytosol] + H+ [extracellular space]. calcium transport in/out via proton antiporter (EC 2.A.19.-.-), no gene assigned.

Fatty Acid Metabolism
- 7 H2O + ATP + 7 NAD + 8 CoA + 6 FAD + hexadecenoate → 7 NADH + PPi + AMP + 8 Acetyl-CoA + 2 H+ + 6 FADH2 in the cytosol. Fatty acid oxidation (n-C16:1), no gene assigned.